# Protein homeostasis > ubiquitin-proteasome system > 26S proteasome > 19S regulatory particle > ATPase components > regulatory component RPT4

Organism: Panicum hallii
Source: MapMan bin assignment (PLAZA 5.0)

Genes assigned to this bin (2):
- Pahal.1G076700
- Pahal.4G087800

Identifier: 19.2.5.2.1.4
Parent bin: Protein homeostasis > ubiquitin-proteasome system > 26S proteasome > 19S regulatory particle > ATPase components
